Clusters of the STRING functional association network
Organism: Marispirochaeta aestuarii

Mixed, incl. Na+/H+ antiporter subunit, and Na+/H+ antiporter subunit E: ORC31156.1 (Cation:proton antiporter); ORC31157.1 (pH regulation protein F); ORC31158.1 (Cation:proton antiporter); ORC31161.1 (Na+/H+ antiporter subunit C); ORC31162.1 (Hypothetical protein)
Pyridine nucleotide metabolic process, and Pyrimidine-containing compound catabolic process: ORC38463.1 (Hypothetical protein); surE (5'/3'-nucleotidase SurE); nadE (NAD(+) synthase); ORC36507.1 (Nicotinate phosphoribosyltransferase); ORC36508.1 (Nicotinamidase); ORC35457.1 (Silent information regulator protein Sir2); ORC35121.1 (Hypothetical protein); ORC29896.1 (Noncanonical pyrimidine nucleotidase, YjjG family)
Nickel cation binding, and Iron ion homeostasis: ORC31149.1 (Hypothetical protein); ORC31150.1 (Hypothetical protein); ORC31151.1 (ABC transporter); ORC31152.1 (Hypothetical protein); ORC31153.1 (Hypothetical protein)
Mixed, incl. RNA recognition motif, and Metalloenzyme: ORC36864.1 (Hypothetical protein); ORC36866.1 (Hypothetical protein); ORC36868.1 (RNA-binding protein); ORC36323.1 (Hypothetical protein); ORC36324.1 (RNA-binding protein); ORC36325.1 (Acetylxylan esterase); ORC31807.1 (Phosphoglycerate mutase (2,3-diphosphoglycerate-independent))
Mixed, incl. Nucleus, and Helicase activity: ORC37377.1 (Hypothetical protein); ORC37409.1 (DNA helicase); ORC37390.1 (Hypothetical protein); ORC37391.1 (Hypothetical protein); ORC37392.1 (Hypothetical protein); ORC37393.1 (Hypothetical protein); ORC37394.1 (Hypothetical protein); ORC37395.1 (Hypothetical protein); ORC37396.1 (Hypothetical protein); ORC35195.1 (Cation-binding protein); ORC34452.1 (AmmeMemoRadiSam system protein B); ORC33877.1 (Hypothetical protein); ORC33878.1 (Hypothetical protein); ORC33879.1 (AmmeMemoRadiSam system protein B); ORC33880.1 (Hypothetical protein); ORC33881.1 (O-acetyl-ADP-ribose deacetylase); dacA (TIGR00159 family protein); ORC33886.1 (Hypothetical protein); acpS (4'-phosphopantetheinyl transferase); ORC33888.1 (Hypothetical protein); truA (tRNA pseudouridine(38-40) synthase TruA); ORC33890.1 (Hypothetical protein); priA (Primosomal protein N); def (Peptide deformylase); fmt (methionyl-tRNA formyltransferase); ORC33892.1 (Hypothetical protein); ORC33894.1 (Hypothetical protein); ORC33895.1 (Hypothetical protein); ORC33896.1 (Hypothetical protein); dtd (D-tyrosyl-tRNA(Tyr) deacylase); ORC31893.1 (AmmeMemoRadiSam system radical SAM enzyme); ORC31842.1 (Hypothetical protein); ORC31843.1 (Hypothetical protein); ORC31844.1 (Hypothetical protein); mfd (Transcription-repair coupling factor)
Mixed, incl. Nucleus, and Helicase activity: ORC37377.1 (Hypothetical protein); ORC37409.1 (DNA helicase); ORC35195.1 (Cation-binding protein); ORC34452.1 (AmmeMemoRadiSam system protein B); ORC33877.1 (Hypothetical protein); ORC33878.1 (Hypothetical protein); ORC33879.1 (AmmeMemoRadiSam system protein B); ORC33880.1 (Hypothetical protein); ORC33881.1 (O-acetyl-ADP-ribose deacetylase); dacA (TIGR00159 family protein); ORC33886.1 (Hypothetical protein); acpS (4'-phosphopantetheinyl transferase); ORC33888.1 (Hypothetical protein); truA (tRNA pseudouridine(38-40) synthase TruA); ORC33890.1 (Hypothetical protein); priA (Primosomal protein N); def (Peptide deformylase); fmt (methionyl-tRNA formyltransferase); ORC33894.1 (Hypothetical protein); ORC33895.1 (Hypothetical protein); ORC33896.1 (Hypothetical protein); dtd (D-tyrosyl-tRNA(Tyr) deacylase); ORC31893.1 (AmmeMemoRadiSam system radical SAM enzyme); ORC31842.1 (Hypothetical protein); ORC31843.1 (Hypothetical protein); ORC31844.1 (Hypothetical protein); mfd (Transcription-repair coupling factor)
Mostly uncharacterized, incl. MEMO1 family, and Peptide deformylase: ORC33877.1 (Hypothetical protein); ORC33879.1 (AmmeMemoRadiSam system protein B); dacA (TIGR00159 family protein); ORC33886.1 (Hypothetical protein); acpS (4'-phosphopantetheinyl transferase); ORC33888.1 (Hypothetical protein); truA (tRNA pseudouridine(38-40) synthase TruA); ORC33890.1 (Hypothetical protein); priA (Primosomal protein N); def (Peptide deformylase); fmt (methionyl-tRNA formyltransferase); ORC33894.1 (Hypothetical protein); ORC33895.1 (Hypothetical protein); ORC33896.1 (Hypothetical protein); dtd (D-tyrosyl-tRNA(Tyr) deacylase)
Mixed, incl. Uracil-DNA glycosylase-like, and tRNA pseudouridine synthesis: dacA (TIGR00159 family protein); ORC33886.1 (Hypothetical protein); acpS (4'-phosphopantetheinyl transferase); truA (tRNA pseudouridine(38-40) synthase TruA); ORC33890.1 (Hypothetical protein)
Mixed, incl. Peptide deformylase, and D-amino acid metabolic process: priA (Primosomal protein N); def (Peptide deformylase); fmt (methionyl-tRNA formyltransferase); ORC33894.1 (Hypothetical protein); ORC33895.1 (Hypothetical protein); ORC33896.1 (Hypothetical protein); dtd (D-tyrosyl-tRNA(Tyr) deacylase)
Mixed, incl. Nucleus, and CarD-like/TRCF domain: ORC35195.1 (Cation-binding protein); ORC34452.1 (AmmeMemoRadiSam system protein B); ORC33878.1 (Hypothetical protein); ORC31893.1 (AmmeMemoRadiSam system radical SAM enzyme); ORC31842.1 (Hypothetical protein); ORC31843.1 (Hypothetical protein); ORC31844.1 (Hypothetical protein); mfd (Transcription-repair coupling factor)
Mixed, incl. Intramembrane metalloprotease PrsW, and Coiled coil: ORC37391.1 (Hypothetical protein); ORC37392.1 (Hypothetical protein); ORC37393.1 (Hypothetical protein); ORC37394.1 (Hypothetical protein); ORC37395.1 (Hypothetical protein); ORC37396.1 (Hypothetical protein)
Mixed, incl. Aldo/keto reductase family, and Nitroreductase: ORC37806.1 (Hypothetical protein); ORC37930.1 (Hypothetical protein); ORC37302.1 (Hypothetical protein); ORC37303.1 (Hypothetical protein); ORC37304.1 (Calcium/sodium antiporter); ORC37305.1 (Aldo/keto reductase); ORC36845.1 (DNA-3-methyladenine glycosylase); ORC36873.1 (Nitroreductase family protein); ORC36954.1 (Hypothetical protein); ORC36955.1 (NAD(P)H:quinone oxidoreductase, type IV); ORC36956.1 (Hypothetical protein); ORC36995.1 (Hypothetical protein); ORC36996.1 (Hypothetical protein); ORC36997.1 (Hypothetical protein); ORC36520.1 (Hypothetical protein); ORC36521.1 (Hypothetical protein); ORC36522.1 (Nitroreductase); ORC35329.1 (Pyridoxamine 5'-phosphate oxidase); ORC35380.1 (2,5-diketo-D-gluconic acid reductase); ORC35443.1 (4a-hydroxytetrahydrobiopterin dehydratase); B4O97_11495 (DUF4914 domain-containing protein); ORC34950.1 (Hypothetical protein); ORC34951.1 (Gluconate transporter); ORC34952.1 (NAD(P)-dependent oxidoreductase); ORC34953.1 (Hypothetical protein); ORC34954.1 (Hypothetical protein); ORC34138.1 (Aldo/keto reductase); ORC34139.1 (Hypothetical protein); ORC34037.1 (Nitroreductase); ORC32996.1 (Hypothetical protein); ORC32997.1 (Hypothetical protein); ORC32998.1 (Hypothetical protein); ORC32999.1 (Glyoxalase); ORC33000.1 (Alpha/beta hydrolase); ORC33001.1 (Hypothetical protein); ORC33002.1 (Hypothetical protein); ORC32637.1 (Hypothetical protein); ORC32638.1 (Hypothetical protein); ORC32639.1 (Hypothetical protein); ORC31175.1 (Aldo/keto reductase); ORC30752.1 (Hypothetical protein); ORC30748.1 (MBL fold metallo-hydrolase); ORC30749.1 (Hypothetical protein); ORC30750.1 (Hypothetical protein); ORC29900.1 (NADH-dependent alcohol dehydrogenase)
Mixed, incl. Aldo/keto reductase family, and Vicinal oxygen chelate (VOC) domain: ORC37930.1 (Hypothetical protein); ORC37302.1 (Hypothetical protein); ORC37303.1 (Hypothetical protein); ORC37304.1 (Calcium/sodium antiporter); ORC37305.1 (Aldo/keto reductase); ORC36995.1 (Hypothetical protein); ORC36996.1 (Hypothetical protein); ORC36997.1 (Hypothetical protein); ORC35329.1 (Pyridoxamine 5'-phosphate oxidase); ORC35380.1 (2,5-diketo-D-gluconic acid reductase); ORC34138.1 (Aldo/keto reductase); ORC34139.1 (Hypothetical protein); ORC32996.1 (Hypothetical protein); ORC32997.1 (Hypothetical protein); ORC32998.1 (Hypothetical protein); ORC32999.1 (Glyoxalase); ORC33000.1 (Alpha/beta hydrolase); ORC33001.1 (Hypothetical protein); ORC33002.1 (Hypothetical protein); ORC32637.1 (Hypothetical protein); ORC32638.1 (Hypothetical protein); ORC32639.1 (Hypothetical protein); ORC31175.1 (Aldo/keto reductase); ORC30752.1 (Hypothetical protein); ORC30748.1 (MBL fold metallo-hydrolase); ORC30749.1 (Hypothetical protein); ORC30750.1 (Hypothetical protein); ORC29900.1 (NADH-dependent alcohol dehydrogenase)
Mixed, incl. Aldo/keto reductase family, and Alpha/Beta hydrolase fold: ORC37930.1 (Hypothetical protein); ORC36995.1 (Hypothetical protein); ORC36996.1 (Hypothetical protein); ORC36997.1 (Hypothetical protein); ORC35329.1 (Pyridoxamine 5'-phosphate oxidase); ORC35380.1 (2,5-diketo-D-gluconic acid reductase); ORC34138.1 (Aldo/keto reductase); ORC34139.1 (Hypothetical protein); ORC32996.1 (Hypothetical protein); ORC32997.1 (Hypothetical protein); ORC32998.1 (Hypothetical protein); ORC32999.1 (Glyoxalase); ORC33000.1 (Alpha/beta hydrolase); ORC33001.1 (Hypothetical protein); ORC33002.1 (Hypothetical protein); ORC31175.1 (Aldo/keto reductase); ORC29900.1 (NADH-dependent alcohol dehydrogenase)
Aldo/keto reductase family, and Toluene degradation: ORC37930.1 (Hypothetical protein); ORC36995.1 (Hypothetical protein); ORC36996.1 (Hypothetical protein); ORC36997.1 (Hypothetical protein); ORC35329.1 (Pyridoxamine 5'-phosphate oxidase); ORC35380.1 (2,5-diketo-D-gluconic acid reductase); ORC34138.1 (Aldo/keto reductase); ORC34139.1 (Hypothetical protein); ORC31175.1 (Aldo/keto reductase); ORC29900.1 (NADH-dependent alcohol dehydrogenase)
Aldo/keto reductase family, and Coenzyme F420 binding: ORC37930.1 (Hypothetical protein); ORC35329.1 (Pyridoxamine 5'-phosphate oxidase); ORC35380.1 (2,5-diketo-D-gluconic acid reductase); ORC31175.1 (Aldo/keto reductase); ORC29900.1 (NADH-dependent alcohol dehydrogenase)
Mixed, incl. DinB superfamily, and Alpha/beta hydrolase family: ORC32996.1 (Hypothetical protein); ORC32997.1 (Hypothetical protein); ORC32998.1 (Hypothetical protein); ORC32999.1 (Glyoxalase); ORC33000.1 (Alpha/beta hydrolase)
Mixed, incl. Glyoxalase/Bleomycin resistance protein/Dioxygenase superfamily, and Oxidoreductase activity, acting on the CH-CH group of donors, NAD or NADP as acceptor: ORC32637.1 (Hypothetical protein); ORC32638.1 (Hypothetical protein); ORC32639.1 (Hypothetical protein); ORC30752.1 (Hypothetical protein); ORC30748.1 (MBL fold metallo-hydrolase); ORC30749.1 (Hypothetical protein); ORC30750.1 (Hypothetical protein)
Mixed, incl. Nitroreductase, and Transcription regulators MarR/SlyA-like: ORC37806.1 (Hypothetical protein); ORC36845.1 (DNA-3-methyladenine glycosylase); ORC36873.1 (Nitroreductase family protein); ORC36954.1 (Hypothetical protein); ORC36955.1 (NAD(P)H:quinone oxidoreductase, type IV); ORC36956.1 (Hypothetical protein); ORC36520.1 (Hypothetical protein); ORC36521.1 (Hypothetical protein); ORC36522.1 (Nitroreductase); ORC35443.1 (4a-hydroxytetrahydrobiopterin dehydratase); B4O97_11495 (DUF4914 domain-containing protein); ORC34950.1 (Hypothetical protein); ORC34951.1 (Gluconate transporter); ORC34952.1 (NAD(P)-dependent oxidoreductase); ORC34953.1 (Hypothetical protein); ORC34954.1 (Hypothetical protein); ORC34037.1 (Nitroreductase)
Mixed, incl. RidA family, and Cation efflux family: B4O97_11495 (DUF4914 domain-containing protein); ORC34950.1 (Hypothetical protein); ORC34951.1 (Gluconate transporter); ORC34953.1 (Hypothetical protein); ORC34954.1 (Hypothetical protein)
NADPH-dependent FMN reductase, and Thioesterase domain: ORC37806.1 (Hypothetical protein); ORC36873.1 (Nitroreductase family protein); ORC36954.1 (Hypothetical protein); ORC36955.1 (NAD(P)H:quinone oxidoreductase, type IV); ORC36956.1 (Hypothetical protein)
Mixed, incl. Proton-transporting two-sector ATPase complex, and Potassium ion transport: ORC37328.1 (Phosphoribosyl transferase); ORC37331.1 (Hypothetical protein); nusB (Transcription antitermination factor NusB); ORC37333.1 (Hypothetical protein); ORC37406.1 (Hypothetical protein); ORC37338.1 (Hypothetical protein); ORC37407.1 (Magnesium/cobalt efflux protein); ybeY (rRNA maturation RNase YbeY); ORC37340.1 (Hypothetical protein); ORC37341.1 (Phosphate starvation-inducible protein PhoH); ORC37344.1 (Hypothetical protein); ORC37345.1 (Hypothetical protein); ORC37346.1 (ABC transporter permease); ORC37347.1 (ABC transporter); ORC37348.1 (Hypothetical protein); ORC37350.1 (V-type ATP synthase subunit K); ORC37351.1 (Hypothetical protein); atpD (V-type ATP synthase subunit D); atpB (V-type ATP synthase subunit B); atpA (V-type ATP synthase subunit A); ORC37355.1 (Hypothetical protein); ORC37356.1 (Hypothetical protein); ORC37357.1 (Hypothetical protein); ORC37358.1 (Hypothetical protein); murI (Glutamate racemase); ORC37361.1 (Hypothetical protein); ORC37362.1 (Hypothetical protein); ORC37363.1 (Hypothetical protein); ORC36846.1 (Hypothetical protein); ORC36847.1 (Potassium transporter TrkA); ORC36848.1 (Hypothetical protein); corA (Magnesium and cobalt transport protein CorA); ORC36850.1 (Hypothetical protein); ORC36851.1 (Hypothetical protein); ORC36852.1 (Hypothetical protein); ORC36206.1 (Hypothetical protein); ORC36314.1 (Hypothetical protein); ORC36315.1 (Hypothetical protein); ORC36316.1 (Potassium transporter); ORC36317.1 (Trk system potassium transport protein TrkA); ORC34038.1 (Hypothetical protein); ORC34039.1 (Hypothetical protein); ORC34040.1 (Hypothetical protein); ORC34041.1 (ATPase); atpF (Hypothetical protein); ORC34043.1 (Hypothetical protein); atpA-2 (V-type ATP synthase subunit A); atpB-2 (V-type ATP synthase subunit B); atpD-2 (V-type ATP synthase subunit D); ORC34047.1 (Universal stress protein UspA)
Mixed, incl. Proton-transporting two-sector ATPase complex, and Domain in cystathionine beta-synthase and other proteins.: ORC37328.1 (Phosphoribosyl transferase); ORC37331.1 (Hypothetical protein); nusB (Transcription antitermination factor NusB); ORC37333.1 (Hypothetical protein); ORC37406.1 (Hypothetical protein); ORC37338.1 (Hypothetical protein); ORC37407.1 (Magnesium/cobalt efflux protein); ybeY (rRNA maturation RNase YbeY); ORC37340.1 (Hypothetical protein); ORC37341.1 (Phosphate starvation-inducible protein PhoH); ORC37344.1 (Hypothetical protein); ORC37345.1 (Hypothetical protein); ORC37346.1 (ABC transporter permease); ORC37347.1 (ABC transporter); ORC37348.1 (Hypothetical protein); ORC37350.1 (V-type ATP synthase subunit K); ORC37351.1 (Hypothetical protein); atpD (V-type ATP synthase subunit D); atpB (V-type ATP synthase subunit B); atpA (V-type ATP synthase subunit A); ORC37355.1 (Hypothetical protein); ORC37356.1 (Hypothetical protein); ORC37357.1 (Hypothetical protein); ORC37358.1 (Hypothetical protein); murI (Glutamate racemase); ORC37361.1 (Hypothetical protein); ORC37362.1 (Hypothetical protein); ORC37363.1 (Hypothetical protein); ORC36206.1 (Hypothetical protein); ORC34038.1 (Hypothetical protein); ORC34039.1 (Hypothetical protein); ORC34040.1 (Hypothetical protein); ORC34041.1 (ATPase); atpF (Hypothetical protein); ORC34043.1 (Hypothetical protein); atpA-2 (V-type ATP synthase subunit A); atpB-2 (V-type ATP synthase subunit B); atpD-2 (V-type ATP synthase subunit D); ORC34047.1 (Universal stress protein UspA)
Proton-transporting two-sector ATPase complex, and Asp/Glu racemase: ORC37350.1 (V-type ATP synthase subunit K); ORC37351.1 (Hypothetical protein); atpD (V-type ATP synthase subunit D); atpB (V-type ATP synthase subunit B); atpA (V-type ATP synthase subunit A); ORC37355.1 (Hypothetical protein); ORC37356.1 (Hypothetical protein); ORC37357.1 (Hypothetical protein); ORC37358.1 (Hypothetical protein); murI (Glutamate racemase); ORC37361.1 (Hypothetical protein); ORC37362.1 (Hypothetical protein); ORC37363.1 (Hypothetical protein); ORC36206.1 (Hypothetical protein); ORC34038.1 (Hypothetical protein); ORC34039.1 (Hypothetical protein); ORC34040.1 (Hypothetical protein); ORC34041.1 (ATPase); atpF (Hypothetical protein); ORC34043.1 (Hypothetical protein); atpA-2 (V-type ATP synthase subunit A); atpB-2 (V-type ATP synthase subunit B); atpD-2 (V-type ATP synthase subunit D); ORC34047.1 (Universal stress protein UspA)
Proton-transporting two-sector ATPase complex: ORC37350.1 (V-type ATP synthase subunit K); ORC37351.1 (Hypothetical protein); atpD (V-type ATP synthase subunit D); atpB (V-type ATP synthase subunit B); atpA (V-type ATP synthase subunit A); ORC37356.1 (Hypothetical protein); ORC34039.1 (Hypothetical protein); ORC34040.1 (Hypothetical protein); ORC34041.1 (ATPase); atpF (Hypothetical protein); ORC34043.1 (Hypothetical protein); atpA-2 (V-type ATP synthase subunit A); atpB-2 (V-type ATP synthase subunit B); atpD-2 (V-type ATP synthase subunit D)
Proton-transporting two-sector ATPase complex, proton-transporting domain, and V-type ATP synthase regulatory subunit B/beta: ORC34039.1 (Hypothetical protein); ORC34040.1 (Hypothetical protein); ORC34041.1 (ATPase); atpF (Hypothetical protein); atpB-2 (V-type ATP synthase subunit B)
Proton-transporting two-sector ATPase complex: ORC37350.1 (V-type ATP synthase subunit K); ORC37351.1 (Hypothetical protein); atpD (V-type ATP synthase subunit D); atpB (V-type ATP synthase subunit B); atpA (V-type ATP synthase subunit A); ORC37356.1 (Hypothetical protein)
Mixed, incl. Asp/Glu racemase, and ABC-2 family transporter protein: ORC37358.1 (Hypothetical protein); murI (Glutamate racemase); ORC37361.1 (Hypothetical protein); ORC37362.1 (Hypothetical protein); ORC37363.1 (Hypothetical protein)
Mostly uncharacterized, incl. PhoH-like protein, and SurA N-terminal domain: ORC37328.1 (Phosphoribosyl transferase); ORC37331.1 (Hypothetical protein); nusB (Transcription antitermination factor NusB); ORC37333.1 (Hypothetical protein); ORC37406.1 (Hypothetical protein); ORC37338.1 (Hypothetical protein); ORC37407.1 (Magnesium/cobalt efflux protein); ybeY (rRNA maturation RNase YbeY); ORC37340.1 (Hypothetical protein); ORC37341.1 (Phosphate starvation-inducible protein PhoH); ORC37344.1 (Hypothetical protein); ORC37345.1 (Hypothetical protein); ORC37346.1 (ABC transporter permease); ORC37347.1 (ABC transporter); ORC37348.1 (Hypothetical protein)
Mixed, incl. PhoH-like protein, and Transporter-associated domain: ORC37338.1 (Hypothetical protein); ORC37407.1 (Magnesium/cobalt efflux protein); ybeY (rRNA maturation RNase YbeY); ORC37340.1 (Hypothetical protein); ORC37341.1 (Phosphate starvation-inducible protein PhoH); ORC37344.1 (Hypothetical protein); ORC37345.1 (Hypothetical protein); ORC37346.1 (ABC transporter permease); ORC37347.1 (ABC transporter); ORC37348.1 (Hypothetical protein)
Mixed, incl. PhoH-like protein, and Transporter-associated domain: ORC37338.1 (Hypothetical protein); ORC37407.1 (Magnesium/cobalt efflux protein); ybeY (rRNA maturation RNase YbeY); ORC37340.1 (Hypothetical protein); ORC37341.1 (Phosphate starvation-inducible protein PhoH)
Mixed, incl. ABC-2 family transporter protein, and Domain of unknown function DUF4340: ORC37344.1 (Hypothetical protein); ORC37345.1 (Hypothetical protein); ORC37346.1 (ABC transporter permease); ORC37347.1 (ABC transporter); ORC37348.1 (Hypothetical protein)
Mixed, incl. SurA N-terminal domain, and Purine nucleotide salvage: ORC37328.1 (Phosphoribosyl transferase); ORC37331.1 (Hypothetical protein); nusB (Transcription antitermination factor NusB); ORC37333.1 (Hypothetical protein); ORC37406.1 (Hypothetical protein)
Mixed, incl. Potassium ion transport, and Cyclic purine nucleotide metabolic process: ORC36846.1 (Hypothetical protein); ORC36847.1 (Potassium transporter TrkA); ORC36848.1 (Hypothetical protein); corA (Magnesium and cobalt transport protein CorA); ORC36850.1 (Hypothetical protein); ORC36851.1 (Hypothetical protein); ORC36852.1 (Hypothetical protein); ORC36314.1 (Hypothetical protein); ORC36315.1 (Hypothetical protein); ORC36316.1 (Potassium transporter); ORC36317.1 (Trk system potassium transport protein TrkA)
Mixed, incl. Potassium ion transport, and Cyclic purine nucleotide metabolic process: ORC36846.1 (Hypothetical protein); ORC36847.1 (Potassium transporter TrkA); ORC36848.1 (Hypothetical protein); corA (Magnesium and cobalt transport protein CorA); ORC36850.1 (Hypothetical protein); ORC36851.1 (Hypothetical protein)
Mixed, incl. Iron-sulfur cluster assembly, and Selenocompound metabolism: ORC37727.1 (Hypothetical protein); ORC37804.1 (Hypothetical protein); ORC37807.1 (Aromatic ring hydroxylase); ORC37808.1 (Fe-S cluster assembly ATPase SufC); ORC37809.1 (Fe-S cluster assembly protein SufB); ORC37810.1 (Hypothetical protein); ORC37981.1 (Hypothetical protein); ORC37933.1 (Hypothetical protein); ORC37025.1 (SufBD protein); ORC36860.1 (ABC transporter ATP-binding protein); selD (Selenide, water dikinase SelD); ORC37004.1 (Selenocysteine-specific translation elongation factor); selA (L-seryl-tRNA(Sec) selenium transferase); ORC36269.1 (Hypothetical protein); ORC36298.1 (TIGR00300 family protein); ORC36299.1 (Cupin); ORC36300.1 (Hypothetical protein); ORC36302.1 (Hypothetical protein); ORC36303.1 (Hypothetical protein); ORC36304.1 (Hypothetical protein); ORC36305.1 (Hypothetical protein); ORC35360.1 (Hypothetical protein); ORC35361.1 (FAD/NAD(P)-binding oxidoreductase); ORC35362.1 (Pyridine nucleotide-disulfide oxidoreductase); ORC35363.1 (Hypothetical protein); ORC35050.1 (Cysteine desulfurase NifS); ORC35051.1 (Iron-sulfur cluster assembly scaffold protein NifU); ORC35164.1 (Hypothetical protein); ORC35165.1 (Pyridoxamine 5'-phosphate oxidase); ORC35166.1 (Hypothetical protein); ORC35167.1 (Hypothetical protein); ORC35168.1 (Cysteine desulfurase); ORC35169.1 (SirA family protein); ORC35196.1 (YedE-related selenium metabolism membrane protein); ORC34800.1 (Hypothetical protein); ORC34802.1 (Hypothetical protein); ORC34804.1 (Hypothetical protein); ORC34805.1 (Hypothetical protein); ORC34806.1 (Hypothetical protein); ORC34807.1 (Hypothetical protein); ORC34808.1 (Hypothetical protein); ORC34810.1 (Selenocysteine lyase); ORC34830.1 (Hypothetical protein); ORC34956.1 (Peptidase M24); ORC34899.1 (Hypothetical protein); ORC34943.1 (Hypothetical protein); ORC34944.1 (Hypothetical protein); ORC34945.1 (Hypothetical protein); ORC34946.1 (Hypothetical protein); ORC34961.1 (Hypothetical protein); ORC34603.1 (Hypothetical protein); thiI (tRNA 4-thiouridine(8) synthase ThiI); ORC34425.1 (Hypothetical protein); ORC34172.1 (Hypothetical protein); ORC32964.1 (Hypothetical protein); ORC31805.1 (Hypothetical protein); ORC31815.1 (Hypothetical protein); ORC30288.1 (EamA family transporter); ORC30285.1 (Hypothetical protein)
Mixed, incl. Iron-sulfur cluster assembly, and Selenocompound metabolism: ORC37804.1 (Hypothetical protein); ORC37807.1 (Aromatic ring hydroxylase); ORC37808.1 (Fe-S cluster assembly ATPase SufC); ORC37809.1 (Fe-S cluster assembly protein SufB); ORC37810.1 (Hypothetical protein); ORC37981.1 (Hypothetical protein); ORC37933.1 (Hypothetical protein); ORC37025.1 (SufBD protein); ORC36860.1 (ABC transporter ATP-binding protein); selD (Selenide, water dikinase SelD); ORC37004.1 (Selenocysteine-specific translation elongation factor); selA (L-seryl-tRNA(Sec) selenium transferase); ORC36298.1 (TIGR00300 family protein); ORC36299.1 (Cupin); ORC36300.1 (Hypothetical protein); ORC36302.1 (Hypothetical protein); ORC36303.1 (Hypothetical protein); ORC36304.1 (Hypothetical protein); ORC36305.1 (Hypothetical protein); ORC35050.1 (Cysteine desulfurase NifS); ORC35051.1 (Iron-sulfur cluster assembly scaffold protein NifU); ORC35164.1 (Hypothetical protein); ORC35165.1 (Pyridoxamine 5'-phosphate oxidase); ORC35166.1 (Hypothetical protein); ORC35167.1 (Hypothetical protein); ORC35168.1 (Cysteine desulfurase); ORC35169.1 (SirA family protein); ORC35196.1 (YedE-related selenium metabolism membrane protein); ORC34800.1 (Hypothetical protein); ORC34802.1 (Hypothetical protein); ORC34804.1 (Hypothetical protein); ORC34805.1 (Hypothetical protein); ORC34806.1 (Hypothetical protein); ORC34807.1 (Hypothetical protein); ORC34808.1 (Hypothetical protein); ORC34810.1 (Selenocysteine lyase); ORC34899.1 (Hypothetical protein); ORC34603.1 (Hypothetical protein); thiI (tRNA 4-thiouridine(8) synthase ThiI); ORC34425.1 (Hypothetical protein); ORC34172.1 (Hypothetical protein); ORC32964.1 (Hypothetical protein); ORC31805.1 (Hypothetical protein); ORC31815.1 (Hypothetical protein); ORC30288.1 (EamA family transporter); ORC30285.1 (Hypothetical protein)
